Biotin biosynthesis in Aminobacterium colombiense DSM 12261

Genome GCF_000025885.1 (Synergistota); 4 of 8 orthologous groups present.

- UbiE, Ubiquinone/menaquinone biosynthesis C-methylase UbiE/MenG (COG2226): AMICO_RS01755 (WP_013047755.1, 194 aa), AMICO_RS02370 (WP_013047876.1, 232 aa), AMICO_RS09020 (WP_013049148.1, 267 aa), AMICO_RS09770 (WP_052292782.1, 96 aa)
- BioF, 7-keto-8-aminopelargonate synthetase (COG0156; EC 2.3.1.47): AMICO_RS09090 (WP_013049161.1, 397 aa)
- BioA, Adenosylmethionine-8-amino-7-oxononanoate aminotransferase (COG0161; EC 2.6.1.62): AMICO_RS06185 (WP_244392386.1, 507 aa)
- BirA2, Biotin-protein ligase (COG0340; EC 6.3.4.15): AMICO_RS00190 (WP_013047454.1, 323 aa)
Not found in this genome: CypX (COG2124), BioW (COG1424), BioD (COG0132), BioB (COG0502)
